Organism: Petunia axillaris
Source: MapMan bin assignment (PLAZA 5.0)

Genes assigned to this bin (26):
Peaxi162Scf00039g00163, Peaxi162Scf00039g01622, Peaxi162Scf00083g01226, Peaxi162Scf00083g01227, Peaxi162Scf00126g01615, Peaxi162Scf00126g01620, Peaxi162Scf00126g01621, Peaxi162Scf00162g00034, Peaxi162Scf00281g00058, Peaxi162Scf00281g00066, Peaxi162Scf00333g00033, Peaxi162Scf00333g00414, Peaxi162Scf00357g00088, Peaxi162Scf00357g00811, Peaxi162Scf00357g00833, Peaxi162Scf00357g00839, Peaxi162Scf00357g00841, Peaxi162Scf00357g00842, Peaxi162Scf00380g00619, Peaxi162Scf00925g00323, Peaxi162Scf01092g00003, Peaxi162Scf01092g00007, Peaxi162Scf01092g00009, Peaxi162Scf01092g00125, Peaxi162Scf01113g00013,
Peaxi162Scf01749g00002

MapMan bin: Protein homeostasis > proteolysis > protease inhibitor activities > Serpin protease inhibitor
Identifier: 19.4.6.1
Parent bin: Protein homeostasis > proteolysis > protease inhibitor activities
